AMP biosynthesis via de novo pathway in Bilophila wadsworthia 3_1_6

Class: Purine metabolism. Proteins placed by automatic annotation (unreviewed entries).

Sub-pathway: AMP from IMP
Step 1 of 2: adenylosuccinate synthase (EC 6.3.4.4). Genes: purA (HMPREF0179_00915, E5Y404)
  IMP + L-aspartate + GTP = N(6)-(1,2-dicarboxyethyl)-AMP + GDP + phosphate + 2 H(+) [RHEA:15753]
Step 2 of 2: adenylosuccinate lyase (EC 4.3.2.2). Genes: HMPREF0179_00761 (E5Y3K0)
  N(6)-(1,2-dicarboxyethyl)-AMP = fumarate + AMP [RHEA:16853]
  (2S)-2-[5-amino-1-(5-phospho-beta-D-ribosyl)imidazole-4-carboxamido]succinate = 5-amino-1-(5-phospho-beta-D-ribosyl)imidazole-4-carboxamide + fumarate [RHEA:23920]
